Butanoate metabolism in Desmospora activa DSM 45169

Class: Lipid metabolism. Proteins placed by automatic annotation (unreviewed entries).

Other members. Genes: C8J48_3128 (A0A2T4Z4I7)
